Organism: Carica papaya
Source: MapMan bin assignment (PLAZA 5.0)

Genes assigned to this bin (5):
Cpa.g.sc133.11, Cpa.g.sc133.25, Cpa.g.sc189.33, Cpa.g.sc189.34, Cpa.g.sc189.35

MapMan bin: Phytohormone action > gibberellin > biosynthesis > ent-kaurene oxidase
Identifier: 11.6.1.3
Parent bin: Phytohormone action > gibberellin > biosynthesis
